Protein biosynthesis > translation initiation > Pre-Initiation Complex (PIC) module > eIF2 Met-tRNA binding factor activity > eIF2-GTP hydrolysis activating factor (eIF5)
Oryza sativa Kitaake, MapMan bin assignment (PLAZA 5.0)

Identifier: 17.4.1.2.2
Parent bin: Protein biosynthesis > translation initiation > Pre-Initiation Complex (PIC) module > eIF2 Met-tRNA binding factor activity

Genes assigned to this bin (2):
- OsKitaake06g268000
- OsKitaake09g055700
